Organism: Achromobacter arsenitoxydans SY8. Proteins placed by automatic annotation (unreviewed entries).

Sub-pathway: isopentenyl diphosphate from 1-deoxy-D-xylulose 5-phosphate
Step 1 of 6: 1-deoxy-D-xylulose-5-phosphate reductoisomerase (EC 1.1.1.267). Genes: dxr (KYC_25348, H0FE58)
  2-C-methyl-D-erythritol 4-phosphate + NADP(+) = 1-deoxy-D-xylulose 5-phosphate + NADPH + H(+) [RHEA:13717]
Step 2 of 6: 2-C-methyl-D-erythritol 4-phosphate cytidylyltransferase (EC 2.7.7.60). Genes: ispD (KYC_09125, H0F4Y3)
  2-C-methyl-D-erythritol 4-phosphate + CTP + H(+) = 4-CDP-2-C-methyl-D-erythritol + diphosphate [RHEA:13429]
Step 3 of 6: 4-(cytidine 5'-diphospho)-2-C-methyl-D-erythritol kinase (EC 2.7.1.148). Genes: ipk (KYC_22391, H0FCG9)
  4-CDP-2-C-methyl-D-erythritol + ATP = 4-CDP-2-C-methyl-D-erythritol 2-phosphate + ADP + H(+) [RHEA:18437]
Step 4 of 6: 2-C-methyl-D-erythritol 2,4-cyclodiphosphate synthase (EC 4.6.1.12). Genes: ispF (KYC_09130, H0F4Y4)
  4-CDP-2-C-methyl-D-erythritol 2-phosphate = 2-C-methyl-D-erythritol 2,4-cyclic diphosphate + CMP [RHEA:23864]
Step 5 of 6: (E)-4-hydroxy-3-methylbut-2-enyl-diphosphate synthase (flavodoxin) (EC 1.17.7.3). Genes: ispG (KYC_18525, H0FA27)
  (2E)-4-hydroxy-3-methylbut-2-enyl diphosphate + oxidized [flavodoxin] + H2O + 2 H(+) = 2-C-methyl-D-erythritol 2,4-cyclic diphosphate + reduced [flavodoxin] [RHEA:43604]
Step 6 of 6: 4-hydroxy-3-methylbut-2-enyl diphosphate reductase (EC 1.17.7.4). Genes: ispH (KYC_16192, H0F8Z0)
  dimethylallyl diphosphate + 2 oxidized [2Fe-2S]-[ferredoxin] + H2O = (2E)-4-hydroxy-3-methylbut-2-enyl diphosphate + 2 reduced [2Fe-2S]-[ferredoxin] + 2 H(+) [RHEA:24825]
  isopentenyl diphosphate + 2 oxidized [2Fe-2S]-[ferredoxin] + H2O = (2E)-4-hydroxy-3-methylbut-2-enyl diphosphate + 2 reduced [2Fe-2S]-[ferredoxin] + 2 H(+) [RHEA:24488]

Pathway: isopentenyl diphosphate biosynthesis via DXP pathway (isoprenoid biosynthesis) in Achromobacter arsenitoxydans SY8.
